Acylcarnitine 5-Methyldocosanoylcarnitine (SMP0123750, PW125206)

Organism: Homo sapiens
Category: Metabolic

Description:
5-Methyldocosanoylcarnitine is an acylcarnitine. The general role of acylcarnitines is to transport acyl-groups, organic acids and fatty acids, from the cytoplasm into the mitochondria so that they can be broken down to produce energy. As part of this process, 5-methyldocosanoic acid is first transported into the cell via the long-chain fatty acid transport protein 1 (FATP1). Once inside the cell it undergoes a reaction to form an acyl-CoA derivative called 5-methyldocosanoyl-CoA. This reaction is facilitated by the long-chain fatty-acid CoA ligase 1 protein, which adds a CoA moiety to appropriate acyl groups. Many acyl-CoA groups will then further react with other zwitterionic compounds such as carnitine (to form acylcarnitines) and amino acids (to form acyl amides). The carnitine needed to form acylcarnitines inside the cell is transported into the cell by the organic cation/carnitine transporter 2. In forming an acylcarnitine derivative, 5-methyldocosanoyl-CoA reacts with L-carnitine to form 5-methyldocosanoylcarnitine. This reaction is catalyzed by carnitine O-palmitoyltransferase. This enzyme resides in the mitochondrial outer membrane. While this reaction takes place, the 5-methyldocosanoylcarnitine is moved into the mitochondrial intermembrane space. Following the reaction, the newly synthesized acylcarnitine is transported into the mitochondrial matrix by a mitochondrial carnitine/acylcarnitine carrier protein found in the mitochondrial inner membrane. Once in the matrix, 5-methyldocosanoylcarnitine can react with the carnitine O-palmitoyltransferase 2 enzyme found in the mitochondrial inner membrane to once again form 5-methyldocosanoyl-CoA and L-carnitine. 5-Methyldocosanoyl-CoA then enters into the mitochondrial beta-oxidation pathway to form aceytl-CoA. Acetyl-CoA can go on to enter the TCA cycle, or it can react with L-carnitine to form L-acetylcarnitine in a reaction catalyzed by Carnitine O-acetyltransferase. This reaction can occur in both directions, and L-acetylcarnitine and CoA can react to form acetyl-CoA and L-carnitine in certain circumstances. Finally, acetyl-CoA in the cytosol can be catalyzed by acetyl-CoA carboxylase 1 to form malonyl-CoA, which inhibits the action of carnitine O-palmitoyltransferase 1, thereby preventing 5-methyldocosanoylcarnitine from forming and thereby preventing it from being transported into the mitochondria.

Reactions among these elements:
1. Malonyl-CoA => Acetyl-CoA + Carbon dioxide; catalyst: Malonyl-CoA decarboxylase, mitochondrial (MLYCD)
2. Acetyl-CoA + L-Carnitine <=> L-Acetylcarnitine + Coenzyme A; catalyst: Carnitine O-acetyltransferase (CRAT)
3. L-Acetylcarnitine + L-Carnitine => Acetyl-CoA + Coenzyme A; catalyst: Carnitine O-acetyltransferase (CRAT)
4. Acetyl-CoA => Malonyl-CoA; catalyst: Acetyl-CoA carboxylase 1 (ACACA)

Proteins:
Carnitine O-palmitoyltransferase 1, liver isoform (CPT1A, P50416); Long-chain fatty acid transport protein 1 (SLC27A1, Q6PCB7); Mitochondrial carnitine/acylcarnitine carrier protein (SLC25A20, O43772); Long-chain-fatty-acid--CoA ligase 1 (ACSL1, P33121); Acetyl-CoA carboxylase 1 (ACACA, Q13085); Malonyl-CoA decarboxylase, mitochondrial (MLYCD, O95822); Carnitine O-palmitoyltransferase 2, mitochondrial (CPT2, P23786); Carnitine O-acetyltransferase (CRAT, P43155); Transporter

Genes in the diagram:
SLC22A5

Compounds and other labels in the diagram:
Acetyl-CoA; Adenosine monophosphate; Adenosine triphosphate; Biotin; Carbon dioxide; Coenzyme A; Fatty Acids; L-Acetylcarnitine; L-Carnitine; Magnesium; Malonyl-CoA; Manganese; Pyrophosphate

References:
PMID 1607358, PMID 8584017, PMID 14702039, PMID 12189492, PMID 7892212